Minicystis-rosea (paromita98/RECONSTRUCTION-OF-GENOME-SCALE-METABOLIC-MODEL): pyruvate fermentation to ethanol III
Organism: Minicystis rosea
22 reactions and 3 genes.

reaction | equation | compartment | EC | gene rule | PMID
rxn00543_c0: Ethanol:NAD+ oxidoreductase | NAD + Ethanol <=> H+ + NADH + Acetaldehyde | cytosol | 1.1.1.1 | NZ_CP016211_1_3667514_3666414 | -
rxn00171_c0: acetaldehyde:NAD+ oxidoreductase (CoA-acetylating) | NAD + CoA + Acetaldehyde <=> H+ + NADH + Acetyl-CoA | cytosol | 1.2.1.10 | NZ_CP016211_1_5021312_5022634 | -
rxn05938_c0: pyruvate ferredoxin oxidoreductase | CO2 + H+ + Acetyl-CoA + 2 Reducedferredoxin <=> Pyruvate + CoA + 2 Oxidizedferredoxin | cytosol | 1.2.7.1, 1.2.7.2 | - | -
rxn10951_c0: PDH2 | Pyruvate + 2 H+ + CoA + FMN => CO2 + Acetyl-CoA + FMNH2 | cytosol | 1.2.7.1, 1.2.7.2 | - | -
rxn05940_c0: 2-oxobutanoate:ferredoxin 2-oxidoreductase (CoA-propionylating) | CoA + 2-Oxobutyrate + 2 Oxidizedferredoxin => CO2 + H+ + Propionyl-CoA + 2 Reducedferredoxin | cytosol | 1.2.7.1, 1.2.7.2 | - | -
rxn00763_c0: Glycerol:NAD+ oxidoreductase | NAD + Glycerol <=> H+ + NADH + D-Glyceraldehyde | cytosol | 1.1.1.21, 1.1.1.139 | NZ_CP016211_1_14617709_14618524 or NZ_CP016211_1_3667514_3666414 | -
rxn00869_c0: butanal:NAD+ oxidoreductase (CoA-acylating) | NAD + CoA + Butanal <=> H+ + NADH + Butyryl-CoA | cytosol | 1.2.1.10 | NZ_CP016211_1_5021312_5022634 | -
rxn01530_c0: Retinol:NAD+ oxidoreductase | NAD + Retinol <=> H+ + NADH + Retinal | cytosol | 1.1.1.1 | NZ_CP016211_1_3667514_3666414 | -
rxn01710_c0: Propane-1,3-diol:NAD+ 1-oxidoreductase | H+ + NADH + Propanal <=> NAD + Optal | cytosol | 1.1.1.1 | NZ_CP016211_1_3667514_3666414 | -
rxn01902_c0: Phenylethylalcohol:NAD+ oxidoreductase | NAD + 2-phenylethanol <=> H+ + NADH + alpha-Tolualdehyde | cytosol | 1.1.1.90 | NZ_CP016211_1_3667514_3666414 | -
rxn02996_c0: 4-Hydroxyphenylethanol:NAD+ oxidoreductase | NAD + Tyrosol <=> H+ + NADH + 4-Hydroxyphenylacetaldehyde | cytosol | 1.1.1.90 | NZ_CP016211_1_3667514_3666414 | -
rxn03282_c0: rxn03282 | NAD + 5beta-Cholestane-3alpha,7alpha,26-triol <=> H+ + NADH + 3alpha,7alpha-Dihydroxy-5beta-cholestan-26-al | cytosol | 1.1.1.1 | NZ_CP016211_1_3667514_3666414 | -
rxn03333_c0: 3,4-Dihydroxyphenylethyleneglycol:NAD+ oxidoreductase | NAD + 3,4-Dihydroxyphenylethyleneglycol <=> H+ + NADH + 3,4-Dihydroxymandelaldehyde | cytosol | 1.1.1.1 | NZ_CP016211_1_3667514_3666414 | -
rxn03955_c0: 3-Methylbutanol:NAD(P) oxidoreductase | NAD + Isoamyl alcohol <=> H+ + NADH + 3-Methylbutanal | cytosol | 1.1.1.1 | NZ_CP016211_1_3667514_3666414 | -
rxn04726_c0: 1-hydroxymethylnaphthalene:NAD+ oxidoreductase | NAD + 1-Naphthalenemethanol <=> H+ + NADH + 1-Naphthaldehyde | cytosol | 1.1.1.1 | NZ_CP016211_1_3667514_3666414 | -
rxn04736_c0: (2-naphthyl)methanol:NAD+ oxidoreductase | NAD + (2-Naphthyl)methanol <=> H+ + NADH + 2-Naphthaldehyde | cytosol | 1.1.1.1 | NZ_CP016211_1_3667514_3666414 | -
rxn04908_c0: Trichloroethanol:NAD+ oxidoreductase | H+ + NADH + Chloral hydrate => H2O + NAD + Trichloroethanol | cytosol | 1.1.1.1 | NZ_CP016211_1_3667514_3666414 | -
rxn11809_c0: alcophosphamide:NAD+ oxidoreductase | H+ + NADH + Aldophosphamide <=> NAD + Alcophosphamide | cytosol | 1.1.1.1 | NZ_CP016211_1_3667514_3666414 | -
rxn11834_c0: 2-phenyl-1,3-propanediol monocarbamate:NAD+ oxidoreductase | NAD + 2-Phenyl-1,3-propanediol monocarbamate <=> H+ + NADH + 3-Carbamoyl-2-phenylpropionaldehyde | cytosol | 1.1.1.1 | NZ_CP016211_1_3667514_3666414 | -
rxn11838_c0: 4-hydroxy-5-phenyltetrahydro-1,3-oxazin-2-one:NAD+ oxidoreductase | NAD + 4-Hydroxy-5-phenyltetrahydro-1,3-oxazin-2-one <=> H+ + NADH + 5-Phenyl-1,3-oxazinane-2,4-dione | cytosol | 1.1.1.1 | NZ_CP016211_1_3667514_3666414 | -
rxn14054_c0: trans-3-Chloro-2-propene-1-ol:NAD+ oxidoreductase | NAD + trans-3-Chloro-2-propene-1-ol <=> H+ + NADH + 3-Chloroallyl aldehyde | cytosol | 1.1.1.1 | NZ_CP016211_1_3667514_3666414 | -
rxn14089_c0: cis-3-Chloro-2-propene-1-ol:NAD+ oxidoreductase | NAD + cis-3-Chloro-2-propene-1-ol <=> H+ + NADH + cis-3-Chloroallyl aldehyde | cytosol | 1.1.1.1 | NZ_CP016211_1_3667514_3666414 | -

Genes: NZ_CP016211_1_5021312_5022634, NZ_CP016211_1_3667514_3666414, NZ_CP016211_1_14617709_14618524